# Amino acid metabolism > biosynthesis > glutamate family > histidine > bifunctional phosphoribosyl-ATP diphosphatase and phosphoribosyl-AMP cyclohydrolase

Organism: Cenchrus purpureus
Source: MapMan bin assignment (PLAZA 5.0)

Genes assigned to this bin (2):
- GWHGAORA041969
- GWHGAORA033010

Identifier: 4.1.1.2.3
Parent bin: Amino acid metabolism > biosynthesis > glutamate family > histidine
